EMBL GEMs Desulfuromonas acetexigens: Fatty Acid Metabolism
Organism: Desulfuromonas acetexigens
3 reactions.
The model file names no subsystems; reactions are grouped by the subsystem or pathway that their identifiers have in BiGG, VMH, KEGG or MetaCyc, so a group may be only a fragment of its pathway.

- ATP + 9 CoA + 7 FAD + 8 H2O + 8 NAD+ + Octadecenoate (n-C18:1) => 9 Acetyl-CoA + AMP + 7 FADH2 + 8 H+ + 8 NADH + Diphosphate in the cytosol. FAO10, no gene assigned.
- ATP + 9 CoA + 8 FAD + 8 H2O + 8 NAD+ + Octadecanoate (n-C18:0) => 9 Acetyl-CoA + AMP + 8 FADH2 + 8 H+ + 8 NADH + Diphosphate in the cytosol. Fatty acid oxidation (octadecanoate), no gene assigned.
- 3 H+ + Malonyl-CoA + 2 NADPH + Octadecanoate (n-C18:0) => CO2 + CoA + H2O + 2 NADP+ + Arachidic acid in the cytosol. FAS200, no gene assigned.